MapMan bin: RNA processing > organelle machinery > plastidial mRNA stabilisation > ribonucleoprotein (CP31)
Species: Spirodela polyrhiza
Database: MapMan bin assignment (PLAZA 5.0)
Identifier: 16.11.2.2
Parent bin: RNA processing > organelle machinery > plastidial mRNA stabilisation

Genes assigned to this bin (3):
- Spipo13G0037100
- Spipo4G0038700
- Spipo9G0065700
